Carbohydrate metabolism > fermentation > lactic acid fermentation
Eucalyptus grandis, MapMan bin assignment (PLAZA 5.0)

Identifier: 3.11.2
Parent bin: Carbohydrate metabolism > fermentation
Child terms with annotated genes: Carbohydrate metabolism > fermentation > lactic acid fermentation > L-lactate dehydrogenase (2)

Carbohydrate metabolism > fermentation > lactic acid fermentation > L-lactate dehydrogenase (2):
LOC104441897, LOC104443699
